Riboflavin biosynthesis in Paracellulophaga baltica

Class: Cofactor biosynthesis. Proteins placed by automatic annotation (unreviewed entries).

Sub-pathway: 2-hydroxy-3-oxobutyl phosphate from D-ribulose 5-phosphate
Step 1 of 1: 3,4-dihydroxy-2-butanone-4-phosphate synthase (EC 4.1.99.12). Genes: ribB (SAMN04487992_10643, A0A1G7HFL0)
  D-ribulose 5-phosphate = (2S)-2-hydroxy-3-oxobutyl phosphate + formate + H(+) [RHEA:18457]

Sub-pathway: 5-amino-6-(D-ribitylamino)uracil from GTP
Step 2 of 4: diaminohydroxyphosphoribosylaminopyrimidine deaminase (EC 3.5.4.26); 5-amino-6-(5-phosphoribosylamino)uracil reductase (EC 1.1.1.193). Genes: SAMN04487992_10422 (A0A1G7FZU6)
  2,5-diamino-6-hydroxy-4-(5-phosphoribosylamino)-pyrimidine + H2O + H(+) = 5-amino-6-(5-phospho-D-ribosylamino)uracil + NH4(+) [RHEA:21868]
  5-amino-6-(5-phospho-D-ribitylamino)uracil + NADP(+) = 5-amino-6-(5-phospho-D-ribosylamino)uracil + NADPH + H(+) [RHEA:17845]

Sub-pathway: riboflavin from 2-hydroxy-3-oxobutyl phosphate and 5-amino-6-(D-ribitylamino)uracil
Step 1 of 2: 6,7-dimethyl-8-ribityllumazine synthase (EC 2.5.1.78). Genes: ribH (SAMN04487992_107126, A0A1G7IA68)
  (2S)-2-hydroxy-3-oxobutyl phosphate + 5-amino-6-(D-ribitylamino)uracil = 6,7-dimethyl-8-(1-D-ribityl)lumazine + phosphate + 2 H2O + H(+) [RHEA:26152]
